Glycine biosynthesis in Cryobacterium algoritolerans

Class: Amino-acid biosynthesis. Proteins placed by automatic annotation (unreviewed entries).

Sub-pathway: glycine from L-serine
Step 1 of 1: glycine hydroxymethyltransferase (EC 2.1.2.1). Genes: glyA (E3O19_14295, A0A4R8WPT3)
  (6R)-5,10-methylene-5,6,7,8-tetrahydrofolate + glycine + H2O = (6S)-5,6,7,8-tetrahydrofolate + L-serine [RHEA:15481]
